DNA replication initiation

Organism: Danio rerio
Source: Reactome R-DRE-68952; GO: DNA replication initiation (GO:0006270)

Inferred computationally, by protein orthology, from the curated human pathway; names of forms and residue numbers follow that pathway's proteins.

PMID: 6693436, 11395402

Parent pathway: Synthesis of DNA

Steps in order:

Step 1: The primase component of DNA polymerase:primase synthesizes a 6-10 nucleotide RNA primer at the origin
NTP(4-) + DNA polymerase alpha:primase:DNA polymerase alpha:origin complex → DNA polymerase epsilon + RNA primer:origin duplex:DNA polymerase alpha:primase complex
Compartment: nucleoplasm
Catalysed by: DNA polymerase alpha:primase:DNA polymerase alpha:origin complex, DNA-directed RNA polymerase activity (active unit: DNA polymerase alpha:primase) (EC 2.7.7.6)
Where:
  NTP(4-) = nucleoside 5'-triphoshate(4-)
  DNA polymerase alpha:primase:DNA polymerase alpha:origin complex = complex of DNA polymerase epsilon:origin complex, DNA polymerase alpha:primase
  DNA polymerase epsilon:origin complex = complex of origin of replication, DNA polymerase epsilon
  DNA polymerase epsilon = complex of POLE3, POLE4, POLE2, POLE
  DNA polymerase alpha:primase = complex of PRIM1:PRIM2, POLA1, POLA2
  PRIM1:PRIM2 = complex of PRIM1, B8JIP2
  RNA primer:origin duplex:DNA polymerase alpha:primase complex = complex of origin of replication, DNA polymerase alpha:primase, RNA primer
PMID: 6693436
Follows, from another pathway: DNA polymerase alpha:primase binds at the origin (in Activation of the pre-replicative complex)
Leads to: step 2

Step 2: The polymerase component of DNA polymerase alpha:primase synthesizes a 20-nucleotide primer at the origin
TTP + dGTP + dATP + dCTP + RNA primer:origin duplex:DNA polymerase alpha:primase complex → RNA primer-DNA primer:origin duplex
Compartment: nucleoplasm
Catalysed by: DNA polymerase alpha:primase, DNA-directed DNA polymerase activity (EC 2.7.7.7)
Where:
  TTP = dTTP(4-)
  RNA primer-DNA primer:origin duplex = complex of RNA primer:origin duplex:DNA polymerase alpha:primase complex, DNA primer
PMID: 6094569
Leads on, in another pathway, to: Detection of damage during initiation of DNA synthesis in S-phase (in Inhibition of replication initiation of damaged DNA by RB1/E2F1); RFC binding displaces Pol Alpha (in Polymerase switching)

Participating genes (8): B8JIP2, pola1, pola2, pole, pole2, pole3, pole4, prim1